Pathway: Amino sugar and nucleotide sugar metabolism - Vigna umbellata (ricebean)
KEGG pathway vum00520
Organism: Vigna umbellata (ricebean) (Eukaryotes > Plants > Eudicots > Pea family)
Projected from a reference pathway through KEGG orthologs, so not all of it need apply to this organism.
Class: Metabolism > Carbohydrate metabolism

UDP-Glc biosynthesis, Glc => UDP-Glc (module M00549, complete in this genome)
Step 1: alpha-D-Glucose => alpha-D-Glucose 6-phosphate. ATP + alpha-D-Glucose <=> ADP + alpha-D-Glucose 6-phosphate (R01786, EC 2.7.1.1). Catalysed by hexokinase: 124820908, 124846631, 124836044, 124836075, 124829538, 124831943, 124831944, HKL3 (124844102).
Step 2: alpha-D-Glucose 6-phosphate <=> D-Glucose 1-phosphate. D-Glucose 1-phosphate <=> alpha-D-Glucose 6-phosphate (R00959, EC 5.4.2.2). Catalysed by phosphoglucomutase: LOC124845985 (124845985), PGM (124835975).
Step 3: D-Glucose 1-phosphate <=> UDP-glucose. UTP + D-Glucose 1-phosphate <=> Diphosphate + UDP-glucose (R00289, EC 2.7.7.64, 2.7.7.9). Catalysed by UTP--glucose-1-phosphate uridylyltransferase: 124839252; UDP-sugar pyrophosphorylase: USP (124826520).

UDP-Xyl/L-Ara biosynthesis, UDP-Glc => UDP-Xyl => UDP-L-Ala (module M00997, complete in this genome)
Step 1: UDP-glucose => UDP-glucuronate. UDP-glucose + H2O + 2 NAD+ <=> UDP-glucuronate + 2 NADH + 2 H+ (R00286, EC 1.1.1.22). Catalysed by UDPglucose 6-dehydrogenase: 124820544, 124834939, 124834940, 124846267, 124835046, 124826237.
Step 2: UDP-glucuronate => UDP-D-xylose. UDP-glucuronate <=> UDP-D-xylose + CO2 (R01384, EC 4.1.1.35). Catalysed by UDP-glucuronate decarboxylase: AUD1 (124844815), 124846660, 124846671, 124823518, 124840263, 124842160, 124842162; UDP-apiose/xylose synthase: 124846394, 124836825, 124829145.
Step 3: UDP-D-xylose <=> UDP-L-arabinose. UDP-L-arabinose <=> UDP-D-xylose (R01473, EC 5.1.3.5). Catalysed by UDP-arabinose 4-epimerase: 124833333, 124845404, 124829215.

GDP-Man biosynthesis, Man => GDP-Man (module M01015, complete in this genome)
Step 1: D-Mannose => D-Mannose 6-phosphate. ATP + D-Mannose <=> ADP + D-Mannose 6-phosphate (R01326, EC 2.7.1.1). Catalysed by hexokinase: 124820908, 124846631, 124836044, 124836075, 124829538, 124831943, 124831944, HKL3.
Step 2: D-Mannose 6-phosphate <=> D-Mannose 1-phosphate (R01818, EC 5.4.2.8). Catalysed by phosphomannomutase: PMM (124844452).
Step 3: D-Mannose 1-phosphate <=> GDP-mannose. GTP + D-Mannose 1-phosphate <=> Diphosphate + GDP-mannose (R00885, EC 2.7.7.13). Catalysed by mannose-1-phosphate guanylyltransferase: 124833971, 124833973, 124823940, 124843588, 124831887.

UDP-GlcA biosynthesis, myo-inositol => GlcA => UDP-GlcA (module M00994, complete in this genome)
Step 1: myo-Inositol => D-Glucuronate. myo-Inositol + Oxygen <=> D-Glucuronate + H2O (R01184, EC 1.13.99.1). Catalysed by inositol oxygenase: 124820246, 124820248, 124829774.
Step 2: D-Glucuronate => D-Glucuronate 1-phosphate. ATP + D-Glucuronate <=> ADP + D-Glucuronate 1-phosphate (R01476, EC 2.7.1.43). Catalysed by glucuronokinase: 124841870.
Step 3: D-Glucuronate 1-phosphate <=> UDP-glucuronate. UTP + D-Glucuronate 1-phosphate <=> Diphosphate + UDP-glucuronate (R01381, EC 2.7.7.64). Catalysed by UDP-sugar pyrophosphorylase: USP.

GDP-L-Fuc biosynthesis, L-Fuc => GDP-L-Fuc (module M01001, complete in this genome)
Step 1: L-Fucose => L-Fucose 1-phosphate. ATP + L-Fucose <=> ADP + L-Fucose 1-phosphate (R03161, EC 2.7.1.52). Catalysed by fucokinase / fucose-1-phosphate guanylyltransferase: FKGP (124830718).
Step 2: L-Fucose 1-phosphate <=> GDP-L-fucose. GTP + L-Fucose 1-phosphate <=> Diphosphate + GDP-L-fucose (R01951, EC 2.7.7.30). Catalysed by fucokinase / fucose-1-phosphate guanylyltransferase: FKGP.

UDP-GlcNAc biosynthesis, eukaryotes, Fru-6P => UDP-GlcNAc (module M00892, partly present)
Step 1: D-Fructose 6-phosphate => D-Glucosamine 6-phosphate. L-Glutamine + D-Fructose 6-phosphate <=> L-Glutamate + D-Glucosamine 6-phosphate (R00768, EC 2.6.1.16). Catalysed by glutamine---fructose-6-phosphate transaminase (isomerizing): GFAT (124826462).
Step 2: D-Glucosamine 6-phosphate => N-Acetyl-D-glucosamine 6-phosphate. Acetyl-CoA + D-Glucosamine 6-phosphate <=> CoA + N-Acetyl-D-glucosamine 6-phosphate (R02058, EC 2.3.1.4). Catalysed by glucosamine-phosphate N-acetyltransferase: GNA1 (124842445).
Step 3: N-Acetyl-D-glucosamine 6-phosphate <=> N-Acetyl-alpha-D-glucosamine 1-phosphate. Reaction R08193. No gene is listed for this step.
Step 4: N-Acetyl-alpha-D-glucosamine 1-phosphate => UDP-N-acetyl-alpha-D-glucosamine. UTP + N-Acetyl-alpha-D-glucosamine 1-phosphate <=> Diphosphate + UDP-N-acetyl-alpha-D-glucosamine (R00416, EC 2.7.7.23). Catalysed by UDP-N-acetylglucosamine/UDP-N-acetylgalactosamine diphosphorylase: 124838329.

Further reactions
* N-Acetyl-alpha-D-galactosamine 1-phosphate <=> UDP-N-acetyl-D-galactosamine. UTP + N-Acetyl-alpha-D-galactosamine 1-phosphate <=> Diphosphate + UDP-N-acetyl-D-galactosamine (R10183, EC 2.7.7.83). Catalysed by UDP-N-acetylglucosamine/UDP-N-acetylgalactosamine diphosphorylase: 124838329.
* D-Fructose 6-phosphate <=> D-Mannose 6-phosphate. D-Mannose 6-phosphate <=> D-Fructose 6-phosphate (R00772, EC 5.3.1.8). Catalysed by mannose-6-phosphate isomerase: 124848296.
* alpha-D-Galactose 1-phosphate <=> UDP-alpha-D-galactose. UDP-glucose + alpha-D-Galactose 1-phosphate <=> D-Glucose 1-phosphate + UDP-alpha-D-galactose (R00955, EC 2.7.7.12). Catalysed by UDPglucose--hexose-1-phosphate uridylyltransferase: 124825021.
* beta-L-Arabinose 1-phosphate <=> UDP-L-arabinose. UTP + beta-L-Arabinose 1-phosphate <=> Diphosphate + UDP-L-arabinose (R03077, EC 2.7.7.64). Catalysed by UDP-sugar pyrophosphorylase: USP.
* UDP-glucuronate <=> UDP-D-galacturonate (R01385, EC 5.1.3.6). Catalysed by UDP-glucuronate 4-epimerase: 124834347, 124827645, GAE1 (124819810), GAE5 (124828932), GAE6 (124833440).
* UDP-glucose <=> UDP-alpha-D-galactose (R00291, EC 5.1.3.2). Catalysed by UDP-glucose 4-epimerase: LOC124824209 (124824209), UGE1 (124836292), LOC124824713 (124824713), LOC124831947 (124831947).
* Chitin => N-Acetyl-D-glucosamine. Chitin + H2O <=> N-Acetyl-D-glucosamine + Chitin (R01206, EC 3.2.1.14). Catalysed by chitinase: 124820286, 124820296, 124821292, 124821873, 124834869, 124834878, 124823148, 124835538, 124837757, 124843338, 124843358, 124831631, 124831633, 124831634, 124831635; basic endochitinase B: 124832263, 124845813, 124845814, 124835308, 124835785, 124848308.
* D-Glucosamine => D-Glucosamine 6-phosphate. ATP + D-Glucosamine <=> ADP + D-Glucosamine 6-phosphate (R01961, EC 2.7.1.1). Catalysed by hexokinase: 124820908, 124846631, 124836044, 124836075, 124829538, 124831943, 124831944, HKL3.
* Chitin => Chitobiose. Chitin + H2O <=> Chitobiose + Chitin (R02334, EC 3.2.1.14). Catalysed by chitinase: 124820286, 124820296, 124821292, 124821873, 124834869, 124834878, 124823148, 124835538, 124837757, 124843338, 124843358, 124831631, 124831633, 124831634, 124831635; basic endochitinase B: 124832263, 124845813, 124845814, 124835308, 124835785, 124848308.
* Chitobiose => N-Acetyl-D-glucosamine. Chitobiose + H2O <=> 2 N-Acetyl-D-glucosamine (R00022, EC 3.2.1.52). Catalysed by hexosaminidase: 124832731, 124845995, 124846021, HEXO1 (124825322), 124839206.
* alpha-D-Glucose 6-phosphate <=> beta-D-Fructose 6-phosphate (R02740, EC 5.3.1.9). Catalysed by glucose-6-phosphate isomerase: 124820444, 124834243, 124847160, 124841602.
* alpha-D-Glucose 6-phosphate <=> D-Fructose 6-phosphate (R13199, EC 5.3.1.9). Catalysed by glucose-6-phosphate isomerase: 124820444, 124834243, 124847160, 124841602.
* D-Glucose 1-phosphate <=> ADP-glucose. ATP + D-Glucose 1-phosphate <=> Diphosphate + ADP-glucose (R00948, EC 2.7.7.27). Catalysed by glucose-1-phosphate adenylyltransferase: APL1 (124833657), 124825479, 124829044, 124840833, 124830627, 124831570.
* UDP-glucose => UDP-6-sulfoquinovose. UDP-glucose + Sulfite <=> UDP-6-sulfoquinovose + H2O (R05775, EC 3.13.1.1). Catalysed by UDP-sulfoquinovose synthase: SQD1 (124835293), 124835295.
* UDP-glucuronate => UDP-apiose. UDP-glucuronate <=> UDP-apiose + CO2 (R01386). Catalysed by UDP-apiose/xylose synthase: 124846394, 124836825, 124829145.
* UDP-D-xylose => 1,4-beta-D-Xylan. UDP-D-xylose + 1,4-beta-D-Xylan <=> UDP + 1,4-beta-D-Xylan (R03928, EC 2.4.2.24). Catalysed by 1,4-beta-D-xylan synthase: CSLD5 (124842151).
* 1,4-beta-D-Xylan => D-Xylose. D-Xylose + 1,4-beta-D-Xylan <=> 1,4-beta-D-Xylan + H2O (R01433, EC 3.2.1.37). Catalysed by xylan 1,4-beta-xylosidase: 124846908, 124839393, 124831415.
* UDP-L-arabinose <=> UDP-L-arabinofuranose (R09009, EC 5.4.99.30). Catalysed by reversibly glycosylated polypeptide / UDP-arabinopyranose mutase: 124832528, 124840037, 124831173, 124833930.
* Arabinan => L-Arabinose. Arabinan + H2O <=> Arabinan + L-Arabinose (R01762, EC 3.2.1.55). Catalysed by alpha-L-arabinofuranosidase: 124822604, 124848469, 124825241, 124825242.
* GDP-mannose <=> GDP-L-galactose (R00889, EC 5.1.3.18). Catalysed by GDP-D-mannose 3', 5'-epimerase: 124845500, 124845501, GME (124819469).
* GDP-mannose <=> GDP-L-gulose (R07672, EC 5.1.3.18). Catalysed by GDP-D-mannose 3', 5'-epimerase: 124845500, 124845501, GME.
* alpha-D-Galactose 1-phosphate <=> UDP-alpha-D-galactose. UTP + alpha-D-Galactose 1-phosphate <=> Diphosphate + UDP-alpha-D-galactose (R00502, EC 2.7.7.64). Catalysed by UDP-sugar pyrophosphorylase: USP.
* 1-Phospho-alpha-D-galacturonate => D-Galacturonate. ATP + D-Galacturonate <=> ADP + 1-Phospho-alpha-D-galacturonate (R01980, EC 2.7.1.44). Catalysed by galacturonokinase: GALAK (124845737).
* UDP-D-galacturonate => Pectin. n UDP-D-galacturonate <=> n UDP + Pectin (R05191, EC 2.4.1.43). Catalysed by alpha-1,4-galacturonosyltransferase: GAUT3 (124832267), 124832567, GAUT9 (124820602), 124820858, 124821044, 124823342, 124835267, 124847080, 124824343, 124836635, 124848628, GAUT7 (124826908), 124830189, QUA1 (124831442).
* GDP-L-fucose <=> GDP-4-dehydro-6-deoxy-D-mannose. GDP-L-fucose + NADP+ <=> GDP-4-dehydro-6-deoxy-D-mannose + NADPH + H+ (R05692, EC 1.1.1.271). Catalysed by GDP-L-fucose synthase: 124848763.
* D-Fructose => D-Fructose 6-phosphate. ATP + D-Fructose <=> ADP + D-Fructose 6-phosphate (R00760, EC 2.7.1.1, 2.7.1.4). Catalysed by hexokinase: 124820908, 124846631, 124836044, 124836075, 124829538, 124831943, 124831944, HKL3; fructokinase: 124823727, 124824541, 124836631, 124837262, 124840463, 124831345, 124843346.
* alpha-D-Xylose 1-phosphate <=> UDP-D-xylose. UTP + alpha-D-Xylose 1-phosphate <=> Diphosphate + UDP-D-xylose (R01471, EC 2.7.7.64). Catalysed by UDP-sugar pyrophosphorylase: USP.
* N-Acetyl-D-galactosamine => N-Acetyl-alpha-D-galactosamine 1-phosphate. N-Acetyl-D-galactosamine + ATP <=> N-Acetyl-alpha-D-galactosamine 1-phosphate + ADP (R08967, EC 2.7.1.157). Catalysed by N-acetylgalactosamine kinase: GALK (124826420).

Other genes on the map
* 124836692: NADH--cytochrome b5 reductase 1-like [K00326; EC 1.6.2.2]
* 124837018: NADH-cytochrome b5 reductase-like protein [K00326; EC 1.6.2.2]
* CBR (124825836): NADH--cytochrome b5 reductase 1 [K00326; EC 1.6.2.2]
* LOC124826751 (124826751): trifunctional UDP-glucose 4,6-dehydratase/UDP-4-keto-6-deoxy-D-glucose 3,5-epimerase/UDP-4-keto-L-rhamnose-reductase RHM1-like [K12450; EC 4.2.1.76]
* LOC124829348 (124829348): trifunctional UDP-glucose 4,6-dehydratase/UDP-4-keto-6-deoxy-D-glucose 3,5-epimerase/UDP-4-keto-L-rhamnose-reductase RHM1 [K12450; EC 4.2.1.76]
* NRS/ER (124828916): bifunctional dTDP-4-dehydrorhamnose 3,5-epimerase/dTDP-4-dehydrorhamnose reductase [K12451; EC 5.1.3.-, 1.1.1.-]

Compounds on the reference map, across all species
UDP-glucose; D-Glucose; UDP-N-acetyl-alpha-D-glucosamine; UDP-alpha-D-galactose; D-Fructose 6-phosphate; D-Fructose; GDP-mannose; D-Glucose 1-phosphate; CMP-N-acetylneuraminate; N-Acetyl-D-glucosamine; D-Mannose; UDP-glucuronate; D-Xylose; UDP-D-xylose; D-Glucuronate; UDP-N-acetyl-D-galactosamine; D-Arabinose; L-Arabinose; alpha-D-Glucose; N-Acetylneuraminate; D-Mannose 6-phosphate; GDP-L-fucose; D-Glucosamine; D-Galacturonate; D-Glucosamine 6-phosphate; N-Acetyl-D-glucosamine 6-phosphate; GDP-glucose; alpha-D-Galactose 1-phosphate; Chitin; ADP-glucose; CDP-glucose; UDP-D-galacturonate; D-Mannose 1-phosphate; N-Acetyl-D-mannosamine; alpha-D-Glucose 6-phosphate; Pectin; Chitosan; UDP-L-arabinose; GDP-D-mannuronate; alpha-D-Galactose; Ferricytochrome b5; Ferrocytochrome b5; L-Fucose; UDP-N-acetylmuramate; N-Acetyl-D-galactosamine; UDP-N-acetyl-D-mannosamine; CDP-4-dehydro-6-deoxy-D-glucose; GDP-4-dehydro-6-deoxy-D-mannose; UDP-apiose; Chitobiose; CDP-abequose; UDP-L-rhamnose; GDP-L-galactose; 1,4-beta-D-Xylan; Arabinan; N-Acetylmuramate; GDP-6-deoxy-D-talose; L-Fucose 1-phosphate; GDP-6-deoxy-D-mannose; N-Glycoloyl-neuraminate; CDP-3,6-dideoxy-D-glucose; CDP-3,6-dideoxy-D-mannose; CMP-N-glycoloylneuraminate; UDP-alpha-D-galactofuranose; beta-L-Arabinose 1-phosphate; 1-Phospho-alpha-D-galacturonate; UDP-4-dehydro-6-deoxy-D-glucose; N-Acetyl-D-mannosamine 6-phosphate; CDP-4-dehydro-3,6-dideoxy-D-glucose; N-Acetyl-alpha-D-glucosamine 1-phosphate; UDP-N-acetyl-2-amino-2-deoxy-D-glucuronate; UDP-2-acetamido-4-dehydro-2,6-dideoxyglucose; UDP-2-acetamido-4-amino-2,4,6-trideoxy-alpha-D-glucose; UDP-N-acetyl-3-(1-carboxyvinyl)-D-glucosamine; D-Glucuronate 1-phosphate; D-Glucosaminide; alpha-D-Glucosamine 1-phosphate; UDP-N-acetyl-D-mannosaminouronate; N-Acetylneuraminate 9-phosphate; D-Galactosamine 6-phosphate; UDP-6-sulfoquinovose; UDP-N-acetyl-D-galactosaminuronic acid; GDP-L-gulose; UDP-L-Ara4N; UDP-L-Ara4FN; UDP-L-Ara4O; Undecaprenyl phosphate alpha-L-Ara4FN; Undecaprenyl phosphate alpha-L-Ara4N; alpha-D-Arabinopyranose 1-phosphate; N-Acetylmuramic acid 6-phosphate; GDP-D-arabinopyranose; CDP-4-dehydro-3,6-dideoxy-D-glucose epimer; CDP-ascarylose; UDP-4-keto-rhamnose; N-Acetyl-alpha-D-galactosamine 1-phosphate; UDP-L-arabinofuranose; UDP-2,3-diacetamido-2,3-dideoxy-alpha-D-glucuronate; UDP-2,3-diacetamido-2,3-dideoxy-alpha-D-mannuronate; 1,6-Anhydro-N-acetyl-beta-muramate; UDP-2-acetamido-2,6-dideoxy-beta-L-arabino-hexos-4-ulose; UDP-4-amino-4,6-dideoxy-N-acetyl-beta-L-altrosamine; UDP-2,4-bis(acetamido)-2,4,6-trideoxy-beta-L-altropyranose; 2,4-Bis(acetamido)-2,4,6-trideoxy-beta-L-altropyranose; Pseudaminic acid; CMP-pseudaminic acid; UDP-N,N'-diacetylbacillosamine; UDP-2-acetamido-3-amino-2,3-dideoxy-alpha-D-glucuronate; UDP-2-acetamido-2-deoxy-alpha-D-ribo-hex-3-uluronate; N,N'-Diacetyllegionaminate; CMP-N,N'-diacetyllegionaminate; 2,4-Diacetamido-2,4,6-trideoxy-D-mannopyranose; GDP-4-amino-4,6-dideoxy-alpha-D-mannose; GDP-4-acetamido-4,6-dideoxy-alpha-D-mannose; 3-Deoxy-D-glycero-D-galacto-non-2-ulopyranosonate; N-Acetylmuramic acid alpha-1-phosphate; 3-Deoxy-D-glycero-D-galacto-non-2-ulopyranosonate 9-phosphate; CMP-3-deoxy-D-glycero-D-galacto-non-2-ulopyranosonate; alpha-D-Galactosamine 1-phosphate

Modules complete in this genome
* UDP-Glc biosynthesis, Glc => UDP-Glc (M00549)
* UDP-L-Ara biosynthesis, L-Ala => UDP-L-Ala (M00998)
* UDP-Xyl/L-Ara biosynthesis, UDP-Glc => UDP-Xyl => UDP-L-Ala (M00997)
* UDP-GlcA/GalA biosynthesis, UDP-Glc => UDP-GlcA => UDP-GalA (M00999)
* UDP-GlcA biosynthesis, myo-inositol => GlcA => UDP-GlcA (M00994)
* GDP-Man biosynthesis, Man => GDP-Man (M01015)
* GDP-L-Fuc biosynthesis, L-Fuc => GDP-L-Fuc (M01001)
* GDP-Man biosynthesis, Fru-6P => GDP-Man (M01000)

Related pathways
* Glycolysis / Gluconeogenesis; Pentose and glucuronate interconversions; Fructose and mannose metabolism; Galactose metabolism; Ascorbate and aldarate metabolism; Starch and sucrose metabolism; N-Glycan biosynthesis
